DTDP-L-rhamnose biosynthesis in Microbacterium sorbitolivorans

Class: Carbohydrate biosynthesis. Proteins placed by automatic annotation (unreviewed entries).

Other members. Genes: DTO57_13650 (A0A367XUQ5)
